One subsystem of AGORA2 Lactonifactor longoviformis DSM 17459, a genome-scale metabolic model of Lactonifactor longoviformis DSM 17459, version 2.01: 12 reactions and 21 genes.
Reactions are grouped by the subsystem they have in other AGORA2 strains.

1. Carbamoyl-Phosphate Synthase (Glutamine-Hydrolysing), EC 6.3.5.5
   2 ATP + L-glutamine + H2O + Bicarbonate => 2 ADP + Carbamoyl phosphate + L-glutamate + 2 H+ + phosphate  (cytoplasm)
   Genes: BUA56_RS00930 and (BUA56_RS10405 or BUA56_RS00925)
   Rhea 18636; KEGG R00575; MetaNetX MNXR96485

2. aspartate carbamoyltransferase, EC 2.1.3.2
   L-aspartate + Carbamoyl phosphate => N-Carbamoyl-L-aspartate + H+ + phosphate  (cytoplasm)
   Genes: BUA56_RS22225 or BUA56_RS22230
   Rhea 20016; KEGG R01397; MetaNetX MNXR96080

3. Dihydroorotase, EC 3.5.2.3
   (S)-dihydroorotate + H2O <=> N-Carbamoyl-L-aspartate + H+  (cytoplasm)
   Genes: BUA56_RS18340
   Rhea 24299; KEGG R01993; MetaNetX MNXR97428

4. CTP Synthase (Glutamine), EC 6.3.4.2
   ATP + L-glutamine + H2O + UTP => ADP + CTP + L-glutamate + 2 H+ + phosphate  (cytoplasm)
   Genes: BUA56_RS17490
   Rhea 26429; KEGG R00573; MetaNetX MNXR96945

5. dihydoorotic acid dehydrogenase (quinone8), EC 1.3.5.2
   (S)-dihydroorotate + Ubiquinone-8 => Orotate + Ubiquinol-8  (cytoplasm)
   Genes: BUA56_RS18355 and BUA56_RS18350
   MetaNetX MNXR68704

6. Orotidine-5-phosphate pyrophosphate phosphoribosyltransferase, EC 2.4.2.10
   Orotate + 5-Phospho-alpha-D-ribose 1-diphosphate => Orotidine 5-phosphate + Diphosphate  (cytoplasm)
   Genes: BUA56_RS18360
   MetaNetX MNXR69599

7. Orotidine-5-Phosphate Decarboxylase, EC 4.1.1.23
   H+ + Orotidine 5-phosphate => CO2 + UMP  (cytoplasm)
   Genes: BUA56_RS18345
   Rhea 11599; KEGG R00965; MetaNetX MNXR102190

8. dihydroorotic acid (menaquinone-8), EC 1.3.5.2
   (S)-dihydroorotate + Menaquinone 8 => Menaquinol 8 + Orotate  (cytoplasm)
   Genes: BUA56_RS18355 and BUA56_RS18350
   MetaNetX MNXR26702

9. Uridine Kinase (ATP:Uridine), EC 2.7.1.213, 2.7.1.48
   ATP + Uridine => ADP + H+ + UMP  (cytoplasm)
   Genes: BUA56_RS00200
   KEGG R00964; MetaNetX MNXR105162

10. uridine kinase (GTP:Uridine), EC 2.7.1.48
   GTP + Uridine => GDP + H+ + UMP  (cytoplasm)
   Genes: BUA56_RS00200
   KEGG R00968; MetaNetX MNXR105163

11. uridine kinase (ITP:Uridine), EC 2.7.1.48
   ITP(3-) + Uridine => H+ + IDP(3-) + UMP  (cytoplasm)
   Genes: BUA56_RS00200
   KEGG R00970; MetaNetX MNXR105164

12. yUMP synthetase, EC 4.2.1.70
   alpha-D-Ribose 5-phosphate + uracil <=> H2O + Pseudouridine 5-phosphate  (cytoplasm)
   Genes: (BUA56_RS06590 and (BUA56_RS02315 or BUA56_RS20050)) or (unknown gene and (BUA56_RS14155 or BUA56_RS01660 or BUA56_RS12035) and unknown gene and (BUA56_RS08680 or BUA56_RS08675) and BUA56_RS08700 and unknown gene)
   MetaNetX MNXR70083

Subsystem: Pyrimidine synthesis